Glycolysis in Photobacterium galatheae

Class: Carbohydrate degradation. Proteins placed by automatic annotation (unreviewed entries).

Sub-pathway: D-glyceraldehyde 3-phosphate and glycerone phosphate from D-glucose
Step 2 of 4: glucose-6-phosphate isomerase (EC 5.3.1.9). Genes: pgi (EA58_17585, A0A066RJ08)
  alpha-D-glucose 6-phosphate = beta-D-fructose 6-phosphate [RHEA:11816]
Step 3 of 4: 6-phosphofructokinase (EC 2.7.1.11). Genes: pfkA (EA58_16125, A0A066RNF9)
  beta-D-fructose 6-phosphate + ATP = beta-D-fructose 1,6-bisphosphate + ADP + H(+) [RHEA:16109]
Step 4 of 4: fructose-bisphosphate aldolase (EC 4.1.2.13). Genes: EA58_04570 (A0A066RQM1)
  beta-D-fructose 1,6-bisphosphate = D-glyceraldehyde 3-phosphate + dihydroxyacetone phosphate [RHEA:14729]

Sub-pathway: D-glyceraldehyde 3-phosphate from glycerone phosphate
Step 1 of 1: triose-phosphate isomerase (EC 5.3.1.1). Genes: tpiA (EA58_16120, A0A066RJP0)
  D-glyceraldehyde 3-phosphate = dihydroxyacetone phosphate [RHEA:18585]

Sub-pathway: pyruvate from D-glyceraldehyde 3-phosphate
Step 2 of 5: phosphoglycerate kinase (EC 2.7.2.3). Genes: pgk (EA58_04575, A0A066RQE4)
  (2R)-3-phosphoglycerate + ATP = (2R)-3-phospho-glyceroyl phosphate + ADP [RHEA:14801]
Step 3 of 5: phosphoglycerate mutase (2,3-diphosphoglycerate-dependent) (EC 5.4.2.11); phosphoglycerate mutase (2,3-diphosphoglycerate-independent) (EC 5.4.2.12). Genes: gpmI (EA58_16180, A0A066RJQ2)
  (2R)-2-phosphoglycerate = (2R)-3-phosphoglycerate [RHEA:15901]
Step 4 of 5: phosphopyruvate hydratase (EC 4.2.1.11). Genes: eno (EA58_04385, A0A066RZ07)
  (2R)-2-phosphoglycerate = phosphoenolpyruvate + H2O [RHEA:10164]
Step 5 of 5: pyruvate kinase (EC 2.7.1.40). Genes: EA58_05970 (A0A066RTN2)
  pyruvate + ATP = phosphoenolpyruvate + ADP + H(+) [RHEA:18157]
